One subsystem of EMBL GEMs Gemmobacter aquatilis DSM 3857, a genome-scale metabolic model of Gemmobacter aquatilis DSM 3857: 3 reactions and 6 genes.
The model file names no subsystems; reactions are grouped by the subsystem or pathway that their identifiers have in BiGG, VMH, KEGG or MetaCyc, so a group may be only a fragment of its pathway.

reaction | equation | compartment | EC | gene rule | PMID
Fatty acid  CoA ligase  hexadecanoate | ATP + CoA + Hexadecanoate (n-C16:0) => AMP + Palmitoyl-CoA (n-C16:0CoA) + Diphosphate | cytosol | 6.2.1.3 | WP_091296335.1 or WP_091297089.1 or WP_091299812.1 or WP_091300281.1 or WP_091301842.1 or WP_091302351.1 | -
Fatty acid  CoA ligase  hexadecenoate | ATP + CoA + Hexadecenoate (n-C16:1) => AMP + Hexadecenoyl-CoA (n-C16:1CoA) + Diphosphate | cytosol | - | WP_091297089.1 or WP_091299812.1 or WP_091300281.1 or WP_091302351.1 | -
Fatty acid  CoA ligase  octadecenoate | ATP + CoA + Octadecenoate (n-C18:1) => AMP + Octadecenoyl-CoA (n-C18:1CoA) + Diphosphate | cytosol | - | WP_091297089.1 or WP_091299812.1 or WP_091300281.1 or WP_091302351.1 | -

Genes: WP_091296335.1, WP_091297089.1, WP_091299812.1, WP_091300281.1, WP_091301842.1, WP_091302351.1

Subsystem: Fatty acid activation